Pathway: Carbon fixation in photosynthetic organisms - Nocardioides okcheonensis
KEGG pathway noq00710
Organism: Nocardioides okcheonensis (Prokaryotes > Bacteria > Actinomycetota > Nocardioides)
The steps and any description are KEGG's general ones. This genome's genes are matched to them by orthology.
Class: Metabolism > Energy metabolism

Reductive pentose phosphate cycle (Calvin cycle) (module M00165, partly present):
1. CO2 + D-Ribulose 1,5-bisphosphate => 3-Phospho-D-glycerate. Reaction R00024. No gene is listed for this step.
2. 3-Phospho-D-glycerate => 3-Phospho-D-glyceroyl phosphate. ATP + 3-Phospho-D-glycerate <=> ADP + 3-Phospho-D-glyceroyl phosphate (R01512, EC 2.7.2.3). Catalysed by phosphoglycerate kinase: LN652_04050.
3. 3-Phospho-D-glyceroyl phosphate => D-Glyceraldehyde 3-phosphate. D-Glyceraldehyde 3-phosphate + Orthophosphate + NAD+ <=> 3-Phospho-D-glyceroyl phosphate + NADH + H+ (R01061, EC 1.2.1.12). Catalysed by glyceraldehyde 3-phosphate dehydrogenase (phosphorylating): gap (LN652_04055).
4. D-Glyceraldehyde 3-phosphate <=> Glycerone phosphate (R01015, EC 5.3.1.1). Catalysed by triosephosphate isomerase (TIM): tpiA (LN652_04045).
5. D-Glyceraldehyde 3-phosphate + Glycerone phosphate => D-Fructose 1,6-bisphosphate. D-Fructose 1,6-bisphosphate <=> Glycerone phosphate + D-Glyceraldehyde 3-phosphate (R01068, EC 4.1.2.13). Catalysed by fructose-bisphosphate aldolase, class II: fbaA (LN652_11145).
6. D-Fructose 1,6-bisphosphate => D-Fructose 6-phosphate. D-Fructose 1,6-bisphosphate + H2O <=> D-Fructose 6-phosphate + Orthophosphate (R00762, EC 3.1.3.11). Catalysed by fructose-1,6-bisphosphatase II: glpX (LN652_08235).
7. D-Fructose 6-phosphate + D-Glyceraldehyde 3-phosphate <=> D-Erythrose 4-phosphate + D-Xylulose 5-phosphate (R01067, EC 2.2.1.1). Catalysed by transketolase: tkt (LN652_04000).
8. D-Erythrose 4-phosphate + Glycerone phosphate => Sedoheptulose 1,7-bisphosphate. Sedoheptulose 1,7-bisphosphate <=> Glycerone phosphate + D-Erythrose 4-phosphate (R01829, EC 4.1.2.13). Catalysed by fructose-bisphosphate aldolase, class II: fbaA.
9. From the product of step 7: D-Erythrose 4-phosphate + D-Fructose 6-phosphate => Sedoheptulose 7-phosphate + D-Glyceraldehyde 3-phosphate. Sedoheptulose 7-phosphate + D-Glyceraldehyde 3-phosphate <=> D-Erythrose 4-phosphate + D-Fructose 6-phosphate (R08575, EC 2.2.1.2). Catalysed by transaldolase: tal (LN652_04005).
10. From the product of step 8: Sedoheptulose 1,7-bisphosphate => Sedoheptulose 7-phosphate. Reaction R01845. No gene is listed for this step.
11. Sedoheptulose 7-phosphate + D-Glyceraldehyde 3-phosphate <=> D-Ribose 5-phosphate + D-Xylulose 5-phosphate (R01641, EC 2.2.1.1). Catalysed by transketolase: tkt.
12. D-Ribose 5-phosphate <=> D-Ribulose 5-phosphate (R01056, EC 5.3.1.6). Catalysed by ribose 5-phosphate isomerase B: LN652_06995.
13. From the product of step 11: D-Xylulose 5-phosphate => D-Ribulose 5-phosphate. D-Ribulose 5-phosphate <=> D-Xylulose 5-phosphate (R01529, EC 5.1.3.1). Catalysed by ribulose-phosphate 3-epimerase: rpe (LN652_01800).
14. D-Ribulose 5-phosphate => D-Ribulose 1,5-bisphosphate. Reaction R01523. No gene is listed for this step.

Further reactions:
* Oxaloacetate => (S)-Malate. (S)-Malate + NAD+ <=> Oxaloacetate + NADH + H+ (R00342, EC 1.1.1.37). Catalysed by malate dehydrogenase: LN652_18140.
* Pyruvate => Phosphoenolpyruvate. ATP + Pyruvate + Orthophosphate <=> AMP + Phosphoenolpyruvate + Diphosphate (R00206, EC 2.7.9.1). Catalysed by pyruvate, orthophosphate dikinase: ppdK (LN652_20280).

Compounds on the reference map, across all species:
H2O; CO2; Pyruvate; Oxaloacetate; L-Alanine; L-Aspartate; Phosphoenolpyruvate; D-Fructose 6-phosphate; Glycerone phosphate; D-Ribose 5-phosphate; D-Glyceraldehyde 3-phosphate; (S)-Malate; 3-Phospho-D-glycerate; D-Ribulose 5-phosphate; D-Xylulose 5-phosphate; 3-Phospho-D-glyceroyl phosphate; D-Erythrose 4-phosphate; D-Fructose 1,6-bisphosphate; Sedoheptulose 1,7-bisphosphate; D-Ribulose 1,5-bisphosphate; Sedoheptulose 7-phosphate

Related pathways:
* Glycolysis / Gluconeogenesis; Phenylalanine, tyrosine and tryptophan biosynthesis; Glyoxylate and dicarboxylate metabolism; Other carbon fixation pathways
